Fructose and mannose metabolism in Oscillibacter ruminantium GH1
Subsystem of AGORA2 Oscillibacter ruminantium GH1, a genome-scale metabolic model of Oscillibacter ruminantium GH1, version 2.01. It holds 5 reactions and 6 genes.
Reactions are grouped by the subsystem they have in other AGORA2 strains.

- D-Fructose 1-phosphate ⇌ Dihydroxyacetone phosphate + D-Glyceraldehyde in the cytoplasm. D-Fructose 1-Phosphate D-Glyceraldehyde-3-Phosphate-Lyase (EC 4.1.2.13), encoded by ON16_RS09320.
- ATP + D-Fructose → ADP + D-Fructose 6-phosphate + H+ in the cytoplasm. Hexokinase (D-Fructose:ATP) (EC 2.7.1.1, 2.7.1.4), encoded by ON16_RS03880 or ON16_RS11025.
- D-Fructose 6-phosphate + phosphate → Acetyl phosphate + D-Erythrose 4-phosphate + H2O in the cytoplasm. D-Fructose-6-phosphate D-erythrose-4-phosphate-lyase (EC 4.1.2.22), encoded by ON16_RS12785.
- D-Mannose 6-phosphate ⇌ D-Fructose 6-phosphate in the cytoplasm. Mannose-6-Phosphate Isomerase (EC 5.3.1.8), encoded by ON16_RS03960.
- D-Mannose 1-phosphate ⇌ D-Mannose 6-phosphate in the cytoplasm. Phosphomannomutase (EC 5.4.2.8), encoded by ON16_RS01800.